Riboflavin metabolism - Rothia terrae
KEGG pathway rter00740
Organism: Rothia terrae (Prokaryotes > Bacteria > Actinomycetota > Rothia)
Derived from the reference map by orthology, which does not show that the pathway is active here.
Class: Metabolism > Metabolism of cofactors and vitamins

Riboflavin biosynthesis, plants and bacteria, GTP => riboflavin/FMN/FAD (module M00125, partly present)
Step 1: GTP => 2,5-Diamino-6-(5-phospho-D-ribosylamino)pyrimidin-4(3H)-one. GTP + 4 H2O <=> Formate + 2,5-Diamino-6-(5-phospho-D-ribosylamino)pyrimidin-4(3H)-one + 2 Orthophosphate (R00425, EC 3.5.4.25). Catalysed by GTP cyclohydrolase II: IDM49_07065.
Step 2: 2,5-Diamino-6-(5-phospho-D-ribosylamino)pyrimidin-4(3H)-one => 5-Amino-6-(5'-phosphoribosylamino)uracil. 2,5-Diamino-6-(5-phospho-D-ribosylamino)pyrimidin-4(3H)-one + H2O <=> 5-Amino-6-(5'-phosphoribosylamino)uracil + Ammonia (R03459, EC 3.5.4.26). Catalysed by diaminohydroxyphosphoribosylaminopyrimidine deaminase / 5-amino-6-(5-phosphoribosylamino)uracil reductase: ribD (IDM49_07075).
Step 3: 5-Amino-6-(5'-phosphoribosylamino)uracil => 5-Amino-6-(5'-phospho-D-ribitylamino)uracil. 5-Amino-6-(5'-phospho-D-ribitylamino)uracil + NADP+ <=> 5-Amino-6-(5'-phosphoribosylamino)uracil + NADPH + H+ (R03458, EC 1.1.1.193). Catalysed by diaminohydroxyphosphoribosylaminopyrimidine deaminase / 5-amino-6-(5-phosphoribosylamino)uracil reductase: ribD.
Step 4: 5-Amino-6-(5'-phospho-D-ribitylamino)uracil => 5-Amino-6-(1-D-ribitylamino)uracil. 5-Amino-6-(5'-phospho-D-ribitylamino)uracil + H2O <=> 5-Amino-6-(1-D-ribitylamino)uracil + Orthophosphate (R07280, EC 3.1.3.104). Catalysed by FMN hydrolase / 5-amino-6-(5-phospho-D-ribitylamino)uracil phosphatase: IDM49_09095.
Step 5: New starting compound: D-Ribulose 5-phosphate => L-3,4-Dihydroxybutan-2-one 4-phosphate. D-Ribulose 5-phosphate <=> L-3,4-Dihydroxybutan-2-one 4-phosphate + Formate (R07281, EC 4.1.99.12). Catalysed by 3,4-dihydroxy 2-butanone 4-phosphate synthase: ribB (IDM49_07070).
Step 6: 5-Amino-6-(1-D-ribitylamino)uracil + L-3,4-Dihydroxybutan-2-one 4-phosphate => 6,7-Dimethyl-8-(D-ribityl)lumazine. 5-Amino-6-(1-D-ribitylamino)uracil + L-3,4-Dihydroxybutan-2-one 4-phosphate <=> 6,7-Dimethyl-8-(D-ribityl)lumazine + 2 H2O + Orthophosphate (R04457, EC 2.5.1.78). Catalysed by 6,7-dimethyl-8-ribityllumazine synthase: IDM49_07060.
Step 7: 6,7-Dimethyl-8-(D-ribityl)lumazine => Riboflavin. Reaction R00066. No gene is listed for this step.
Step 8: Riboflavin => FMN. ATP + Riboflavin <=> ADP + FMN (R00549, EC 2.7.1.26). Catalysed by riboflavin kinase / FMN adenylyltransferase: IDM49_08310.
Step 9: FMN => FAD. ATP + FMN <=> Diphosphate + FAD (R00161, EC 2.7.7.2). Catalysed by riboflavin kinase / FMN adenylyltransferase: IDM49_08310.

Further reactions
* FMN => Riboflavin. FMN + H2O <=> Riboflavin + Orthophosphate (R00548, EC 3.1.3.102). Catalysed by FMN hydrolase / 5-amino-6-(5-phospho-D-ribitylamino)uracil phosphatase: IDM49_09095.
* FMN => Reduced FMN. Reduced FMN + NADP+ <=> FMN + NADPH + H+ (R05706, EC 1.5.1.38). Catalysed by FMN reductase: IDM49_00340, IDM49_01445.
* Prenol => Dimethylallyl phosphate. Prenol + ATP <=> Dimethylallyl phosphate + ADP (R12897, EC 2.7.1.-). Catalysed by hydroxyethylthiazole kinase: thiM (IDM49_03765).
